Pathway: Peroxisome - Komagataeibacter europaeus
KEGG pathway keu04146
Organism: Komagataeibacter europaeus (Prokaryotes > Bacteria > Alphaproteobacteria > Komagataeibacter)
Derived from the reference map by orthology, which does not show that the pathway is active here.
Only part of this genome's gene assignments is listed here.
Class: Cellular Processes > Transport and catabolism

Peroxisomes are essential organelles that play a key role in redox signalling and lipid homeostasis. They contribute to many crucial metabolic processes such as fatty acid oxidation, biosynthesis of ether lipids and free radical detoxification. The biogenesis of peroxisomes starts with the early peroxins PEX3, PEX16 and PEX19 and proceeds via several steps. The import of membrane proteins into peroxisomes needs PEX19 for recognition, targeting and insertion via docking at PEX3. Matrix proteins in the cytosol are recognized by peroxisomal targeting signals (PTS) and transported to the docking complex at the peroxisomal membrane. Peroxisomes' deficiencies lead to severe and often fatal inherited peroxisomal disorders (PD). PDs are usually classified in two groups. The first group is disorders of peroxisome biogenesis which include Zellweger syndrome, and the second group is single peroxisomal enzyme deficiencies.

Genes
* idh1 (S101446_02102): Isocitrate dehydrogenase (NADP(+)) [K00031; EC 1.1.1.42]
* katE (S101446_00414): Catalase [K03781; EC 1.11.1.6]
* sod2 (S101446_02897): Superoxide dismutase [K04564; EC 1.15.1.1]
* sod1 (S101446_01166): Superoxide dismutase [K04565; EC 1.15.1.1]
